# Cell cycle organisation > DNA replication > preinitiation > origin recognition complex > component ORC2

Organism: Lactuca sativa
Source: MapMan bin assignment (PLAZA 5.0)

Genes assigned to this bin (1):
- Lsat_1_v5_gn_1_20280

Identifier: 13.2.1.1.2
Parent bin: Cell cycle organisation > DNA replication > preinitiation > origin recognition complex
